# D-Amino acid metabolism - Bradyrhizobium japonicum E109
KEGG pathway bjp00470
Organism: Bradyrhizobium japonicum E109 (Prokaryotes > Bacteria > Alphaproteobacteria > Bradyrhizobium)
Genes are placed on KEGG's reference pathway by orthology. The organism may not use every step.
Class: Metabolism > Metabolism of other amino acids

Reactions:
1-Pyrroline-4-hydroxy-2-carboxylate => 2,5-Dioxopentanoate. 1-Pyrroline-4-hydroxy-2-carboxylate + H2O <=> 2,5-Dioxopentanoate + Ammonia (R02280, EC 3.5.4.22). Catalysed by 1-pyrroline-4-hydroxy-2-carboxylate deaminase: RN69_26015.
cis-4-Hydroxy-D-proline => 1-Pyrroline-4-hydroxy-2-carboxylate. cis-4-Hydroxy-D-proline + Oxygen <=> 1-Pyrroline-4-hydroxy-2-carboxylate + Hydrogen peroxide (R04221, EC 1.4.3.3). Catalysed by D-amino-acid oxidase: RN69_38465.
D-Ornithine => 5-Amino-2-oxopentanoic acid. D-Ornithine + H2O + Oxygen <=> 5-Amino-2-oxopentanoic acid + Ammonia + Hydrogen peroxide (R02457, EC 1.4.3.3). Catalysed by D-amino-acid oxidase: RN69_38465.
D-Ornithine <=> 5-Amino-2-oxopentanoic acid. D-Ornithine + 2-Oxo acid <=> 5-Amino-2-oxopentanoic acid + D-Amino acid (R02459, EC 2.6.1.21). Catalysed by D-alanine transaminase: RN69_08395.
D-Arginine => 5-Guanidino-2-oxopentanoate. D-Arginine + H2O + Oxygen <=> 5-Guanidino-2-oxopentanoate + Ammonia + Hydrogen peroxide (R02923, EC 1.4.3.3). Catalysed by D-amino-acid oxidase: RN69_38465.
D-Arginine <=> 5-Guanidino-2-oxopentanoate. D-Arginine + 2-Oxo acid <=> 5-Guanidino-2-oxopentanoate + D-Amino acid (R02924, EC 2.6.1.21). Catalysed by D-alanine transaminase: RN69_08395.
L-Alanine <=> D-Alanine (R00401, EC 5.1.1.1). Catalysed by alanine racemase: alr (RN69_27825).
D-Alanine <=> Pyruvate. D-Alanine + 2-Oxoglutarate <=> Pyruvate + D-Glutamate (R01148, EC 2.6.1.21). Catalysed by D-alanine transaminase: RN69_08395.
D-Alanine => D-Alanyl-D-alanine. ATP + 2 D-Alanine <=> ADP + Orthophosphate + D-Alanyl-D-alanine (R01150, EC 6.3.2.4). Catalysed by D-alanine-D-alanine ligase: RN69_09120, RN69_13810, RN69_42720.
D-Alanine <=> Pyruvate. D-Amino acid + Pyruvate <=> 2-Oxo acid + D-Alanine (R01344, EC 2.6.1.21). Catalysed by D-alanine transaminase: RN69_08395.
D-Glutamine => D-Glutamate. D-Glutamine + H2O <=> D-Glutamate + Ammonia (R01579, EC 3.5.1.2). Catalysed by glutaminase: RN69_28620, RN69_15930; phosphoribosylformylglycinamidine synthase subunit PurQ / glutaminase: RN69_19425.
D-Glutamate => UDP-N-acetylmuramoyl-L-alanyl-D-glutamate. ATP + UDP-N-acetylmuramoyl-L-alanine + D-Glutamate <=> ADP + Orthophosphate + UDP-N-acetylmuramoyl-L-alanyl-D-glutamate (R02783, EC 6.3.2.9). Catalysed by UDP-N-acetylmuramoylalanine--D-glutamate ligase: murD (RN69_13785).
N-Acetyl-D-glutamate <=> N-Acetyl-L-glutamate (R13097, EC 5.1.1.25). Catalysed by L-Ala-D/L-Glu epimerase / N-acetyl-D-glutamate racemase: RN69_18505.
L-Glutamate <=> D-Glutamate (R00260, EC 5.1.1.3). Catalysed by glutamate racemase: RN69_19545.
D-Phenylalanine => Phenylpyruvate. D-Phenylalanine + H2O + Quinone <=> Phenylpyruvate + Ammonia + Hydroquinone (R01374, EC 1.4.5.1). Catalysed by D-amino-acid dehydrogenase: RN69_20135, RN69_37015, RN69_12660.
D-Phenylalanine <=> Phenylpyruvate. D-Phenylalanine + 2-Oxoglutarate <=> Phenylpyruvate + D-Glutamate (R01582, EC 2.6.1.21). Catalysed by D-alanine transaminase: RN69_08395.
D-Proline => 1-Pyrroline-2-carboxylate. D-Proline + Oxygen <=> 1-Pyrroline-2-carboxylate + Hydrogen peroxide (R02894, EC 1.4.3.3). Catalysed by D-amino-acid oxidase: RN69_38465.
LL-2,6-Diaminoheptanedioate <=> meso-2,6-Diaminoheptanedioate (R02735, EC 5.1.1.7). Catalysed by diaminopimelate epimerase: RN69_02165.
meso-2,6-Diaminoheptanedioate => L-Lysine. meso-2,6-Diaminoheptanedioate <=> L-Lysine + CO2 (R00451, EC 4.1.1.20). Catalysed by diaminopimelate decarboxylase: RN69_07345.
D-Lysine => 6-Amino-2-oxohexanoate. D-Lysine + 2-Oxo acid <=> 6-Amino-2-oxohexanoate + D-Amino acid (R02851, EC 2.6.1.21). Catalysed by D-alanine transaminase: RN69_08395.
